One subsystem of Gut microbiome atlas model msp_0894, a genome-scale metabolic model of unclassified Prevotella (metagenomic species pangenome msp_0894): 20 reactions.
The model file names no subsystems; reactions are grouped by the subsystem or pathway that their identifiers have in BiGG, VMH, KEGG or MetaCyc, so a group may be only a fragment of its pathway.

- UDP-glucose <=> UDP-galactose in the cytosol. UDPglucose 4-epimerase (EC 5.1.3.2), no gene assigned.
- UDP-galactose <=> UDP-D-galacto-1,4-furanose in the cytosol. UDP-D-galactopyranose furanomutase (EC 5.4.99.9), no gene assigned.
- UDP-glucose + D-Galactose 1-phosphate <=> UDP-galactose + Glucose-1-phosphate in the cytosol. UDPglucose:alpha-D-galactose-1-phosphate uridylyltransferase (EC 2.7.7.12), no gene assigned.
- H2O + Galactosylglycerol => Glycerol + Galactose in the cytosol. Galactosylglycerol galactohydrolase (EC 3.2.1.22), no gene assigned.
- ATP + Galactose => ADP + D-Galactose 1-phosphate in the cytosol. ATP:D-galactose 1-phosphotransferase (EC 2.7.1.6), no gene assigned.
- H2O + Galactinol => Galactose + L-Inositol in the cytosol. 1-alpha-D-Galactosyl-myo-inositol galactohydrolase (EC 3.2.1.22), no gene assigned.
- H2O + Epimelibiose => Galactose + D-Mannose in the cytosol. Epimelibiose galactohydrolase (EC 3.2.1.22), no gene assigned.
- H2O + Melibiitol => Galactose + Sorbitol in the cytosol. Melibiitol galactohydrolase (EC 3.2.1.22), no gene assigned.
- ATP + D-Tagatose 6-phosphate => ADP + D-Tagatose 1,6-biphosphate in the cytosol. ATP:D-tagatose-6-phosphate 1-phosphotransferase (EC 2.7.1.11, 2.7.1.144, 2.7.1.145, 2.7.1.56), no gene assigned.
- ITP + D-Tagatose 6-phosphate <=> IDP + D-Tagatose 1,6-biphosphate in the cytosol. ITP:D-Tagatose 6-phosphate 1-phosphotransferase (EC 2.7.1.11), no gene assigned.
- CTP + D-Tagatose 6-phosphate => CDP + D-Tagatose 1,6-biphosphate in the cytosol. CTP:D-Tagatose 6-phosphate 1-phosphotransferase (EC 2.7.1.11), no gene assigned.
- UTP + D-Tagatose 6-phosphate => UDP + D-Tagatose 1,6-biphosphate in the cytosol. UTP:D-Tagatose 6-phosphate 1-phosphotransferase (EC 2.7.1.11), no gene assigned.
- H2O + Stachyose => Galactose + Melitose in the cytosol. a-galactosidase (stachyose) (EC 3.2.1.22), no gene assigned.
- H2O + Melitose => Sucrose + Galactose in the cytosol. Raffinose galactohydrolase (EC 3.2.1.22), no gene assigned.
- H2O + Sucrose => D-Glucose + D-Fructose in the cytosol. alpha-D-Glucoside glucohydrolase (EC 3.2.1.20, 3.2.1.26, 3.2.1.48), no gene assigned.
- H2O + Manninotriose => Galactose + Melibiose in the cytosol. rxn03838 (EC 3.2.1.22), no gene assigned.
- H2O + Melibiose => D-Glucose + Galactose in the cytosol. alpha-D-Glucoside glucohydrolase (EC 3.2.1.20, 3.2.1.22), no gene assigned.
- H+ + Dulcose + Protein N-pros-phosphohistidine => Galactitol 1-phosphate + Protein histidine in the cytosol. Protein-N(pai)-phosphohistidine:sugar N(pai)-phosphotransferase (EC 2.7.1.69), no gene assigned.
- H+ + N-Acetyl-D-chondrosamine + Protein N-pros-phosphohistidine => N-Acetyl-D-galactosamine 6-phosphate + Protein histidine in the cytosol. Protein-N(pai)-phosphohistidine:N-Acetyl-D-galactosamine (EC 2.7.1.69), no gene assigned.
- H+ + D-Chondrosamine + Protein N-pros-phosphohistidine => D-Galactosamine 6-phosphate + Protein histidine in the cytosol. Protein-N(pai)-phosphohistidine:D-Galactosamine (EC 2.7.1.69), no gene assigned.

Subsystem: Galactose metabolism